A KEGG organism pathway
Organism: Aromatoleum petrolei (Prokaryotes > Bacteria > Betaproteobacteria > Aromatoleum)
The steps and any description are KEGG's general ones. This genome's genes are matched to them by orthology.

Reaction sequence 1 (genes listed for only part of it)
(1) UDP-N-acetyl-alpha-D-glucosamine => UDP-3-O-(3-hydroxytetradecanoyl)-N-acetylglucosamine. (3R)-3-Hydroxytetradecanoyl-[acyl-carrier protein] + UDP-N-acetyl-alpha-D-glucosamine <=> Acyl-carrier protein + UDP-3-O-(3-hydroxytetradecanoyl)-N-acetylglucosamine (R04567, EC 2.3.1.129). Catalysed by UDP-N-acetylglucosamine acyltransferase: lpxA (ToN1_01170).
(2) UDP-3-O-(3-hydroxytetradecanoyl)-N-acetylglucosamine => UDP-3-O-(3-hydroxytetradecanoyl)-D-glucosamine. UDP-3-O-(3-hydroxytetradecanoyl)-N-acetylglucosamine + H2O <=> UDP-3-O-(3-hydroxytetradecanoyl)-D-glucosamine + Acetate (R04587, EC 3.5.1.108). Catalysed by UDP-3-O-[3-hydroxymyristoyl] N-acetylglucosamine deacetylase: lpxC (ToN1_17010).
(3) UDP-3-O-(3-hydroxytetradecanoyl)-D-glucosamine => UDP-2,3-bis(3-hydroxytetradecanoyl)glucosamine. UDP-3-O-(3-hydroxytetradecanoyl)-D-glucosamine + (3R)-3-Hydroxytetradecanoyl-[acyl-carrier protein] <=> UDP-2,3-bis(3-hydroxytetradecanoyl)glucosamine + Acyl-carrier protein (R04550, EC 2.3.1.191). Catalysed by UDP-3-O-[3-hydroxymyristoyl] glucosamine N-acyltransferase: lpxD (ToN1_01190).
(4) UDP-2,3-bis(3-hydroxytetradecanoyl)glucosamine => Lipid X. UDP-2,3-bis(3-hydroxytetradecanoyl)glucosamine + H2O <=> UMP + Lipid X (R04549, EC 3.6.1.54). Catalysed by UDP-2,3-diacylglucosamine hydrolase: lpxH (ToN1_37720).
(5) UDP-2,3-bis(3-hydroxytetradecanoyl)glucosamine + Lipid X => Lipid A disaccharide. UDP-2,3-bis(3-hydroxytetradecanoyl)glucosamine + Lipid X <=> UDP + Lipid A disaccharide (R04606, EC 2.4.1.182). Catalysed by lipid-A-disaccharide synthase: lpxB (ToN1_01160).
(6) Lipid A disaccharide => 2,3,2'3'-Tetrakis(3-hydroxytetradecanoyl)-D-glucosaminyl-1,6-beta-D-glucosamine 1,4'-bisphosphate. ATP + Lipid A disaccharide <=> ADP + 2,3,2'3'-Tetrakis(3-hydroxytetradecanoyl)-D-glucosaminyl-1,6-beta-D-glucosamine 1,4'-bisphosphate (R04657, EC 2.7.1.130). Catalysed by tetraacyldisaccharide 4'-kinase: lpxK (ToN1_36550).
(7) 2,3,2'3'-Tetrakis(3-hydroxytetradecanoyl)-D-glucosaminyl-1,6-beta-D-glucosamine 1,4'-bisphosphate => 3-Deoxy-D-manno-octulosonyl-lipid IV(A). 2,3,2'3'-Tetrakis(3-hydroxytetradecanoyl)-D-glucosaminyl-1,6-beta-D-glucosamine 1,4'-bisphosphate + CMP-3-deoxy-D-manno-octulosonate <=> 3-Deoxy-D-manno-octulosonyl-lipid IV(A) + CMP (R04658, EC 2.4.99.12). Catalysed by 3-deoxy-D-manno-octulosonic-acid transferase: ToN1_17560.
(8) 3-Deoxy-D-manno-octulosonyl-lipid IV(A) => KDO2-lipid IVA. 3-Deoxy-D-manno-octulosonyl-lipid IV(A) + CMP-3-deoxy-D-manno-octulosonate <=> KDO2-lipid IVA + CMP (R05074, EC 2.4.99.13). Catalysed by 3-deoxy-D-manno-octulosonic-acid transferase: ToN1_17560.
(9) KDO2-lipid IVA => Lauroyl-KDO2-lipid IV(A). Dodecanoyl-[acyl-carrier protein] + KDO2-lipid IVA <=> Lauroyl-KDO2-lipid IV(A) + Acyl-carrier protein (R05146, EC 2.3.1.241). Catalysed by Kdo2-lipid IVA lauroyltransferase/acyltransferase: ToN1_30460, htrB (ToN1_30470).
(10) Lauroyl-KDO2-lipid IV(A) => KDO2-lipid A. Reaction R05075. No gene is listed for this step.

Further reactions
* Lipid IVB => Deacyl-lipid IVB. Lipid IVB + H2O <=> Deacyl-lipid IVB + (R)-3-Hydroxymyristic acid (R12198, EC 3.1.1.-). Catalysed by lipid A 3-O-deacylase: ToN1_22050.
* 2,3,2'3'-Tetrakis(3-hydroxytetradecanoyl)-D-glucosaminyl-1,6-beta-D-glucosamine 1,4'-bisphosphate => Deacyl-lipid IVA. 2,3,2'3'-Tetrakis(3-hydroxytetradecanoyl)-D-glucosaminyl-1,6-beta-D-glucosamine 1,4'-bisphosphate + H2O <=> Deacyl-lipid IVA + (R)-3-Hydroxymyristic acid (R12199, EC 3.1.1.-). Catalysed by lipid A 3-O-deacylase: ToN1_22050.
* Octadecanoyl-[acyl-carrier protein] + H. pylori KDO2-lipid IVA <=> Stearoyl-KDO2-lipid IVA + Acyl-carrier protein (R12193, EC 2.3.1.-). Catalysed by Kdo2-lipid IVA lauroyltransferase/acyltransferase: ToN1_30460, htrB.
* 3-Deoxy-D-manno-octulosonyl-lipid IV(A) + CMP-3-deoxy-D-manno-octulosonate <=> Di[3-deoxy-D-manno-octulosonyl]-lipid IV(A) + CMP (R06285, EC 2.4.99.13). Catalysed by 3-deoxy-D-manno-octulosonic-acid transferase: ToN1_17560.

Other genes on the map
* waaC (ToN1_30890): Lipopolysaccharide heptosyltransferase I [K02841; EC 2.4.99.23]
* waaF (ToN1_30900): ADP-heptose-LPS heptosyltransferase II [K02843; EC 2.4.99.24]
* ToN1_30870: Lipopolysaccharide core heptose(I) kinase [K02848; EC 2.7.1.235]
* ToN1_30880: Glucosyltransferase I family protein [K02844; EC 2.4.1.-]

This pathway is Lipopolysaccharide biosynthesis - Aromatoleum petrolei.
KEGG pathway apet00540
Class: Metabolism > Glycan biosynthesis and metabolism
